A KEGG organism pathway
Organism: Thermosulfurimonas marina (Prokaryotes > Bacteria > Thermodesulfobacteriota > Thermosulfurimonas)
Projected from a reference pathway through KEGG orthologs, so not all of it need apply to this organism.

Reaction sequence 1:
1) Siroheme => 12,18-Didecarboxysiroheme. Siroheme <=> 12,18-Didecarboxysiroheme + 2 CO2 (R12000, EC 4.1.1.111). Catalysed by siroheme decarboxylase: FVE67_03905, FVE67_03270, FVE67_03825.
2) 12,18-Didecarboxysiroheme <=> Fe-coproporphyrin III (R12001). Catalysed by Fe-coproporphyrin III synthase: ahbC (FVE67_00325).
3) Fe-coproporphyrin III => Heme. Fe-coproporphyrin III + 2 S-Adenosyl-L-methionine <=> Heme + 2 CO2 + 2 5'-Deoxyadenosine + 2 L-Methionine (R12002, EC 1.3.98.6). Catalysed by AdoMet-dependent heme synthase: ahbD (FVE67_06070).

Reaction sequence 2 (genes listed for only part of it):
1) Uroporphyrinogen III => Precorrin 2. 2 S-Adenosyl-L-methionine + Uroporphyrinogen III <=> 2 S-Adenosyl-L-homocysteine + Precorrin 2 (R03194, EC 2.1.1.107). Catalysed by uroporphyrinogen III methyltransferase / synthase: cobA (FVE67_03700).
2) Precorrin 2 => Sirohydrochlorin. Precorrin 2 + NAD+ <=> Sirohydrochlorin + NADH + H+ (R03947, EC 1.3.1.76). Catalysed by precorrin-2 dehydrogenase: FVE67_03860.
3) Sirohydrochlorin => Cobalt-sirohydrochlorin. Sirohydrochlorin + Cobalt ion <=> Cobalt-sirohydrochlorin + 2 H+ (R05807, EC 4.99.1.3). Catalysed by sirohydrochlorin cobaltochelatase: FVE67_01265.
4) Cobalt-sirohydrochlorin => Cobalt-factor III. Cobalt-sirohydrochlorin + S-Adenosyl-L-methionine <=> Cobalt-factor III + S-Adenosyl-L-homocysteine (R05808, EC 2.1.1.151). Catalysed by precorrin-2/cobalt-factor-2 C20-methyltransferase: cobI (FVE67_01260).
5) Cobalt-factor III => Cobalt-precorrin 4. S-Adenosyl-L-methionine + Cobalt-factor III + Reduced acceptor <=> S-Adenosyl-L-homocysteine + Cobalt-precorrin 4 + Acceptor (R11580, EC 2.1.1.272). Catalysed by cobalt-precorrin 5A hydrolase / cobalt-factor III methyltransferase / precorrin-3B C17-methyltransferase: cobJ (FVE67_06245).
6) Cobalt-precorrin 4 => Cobalt-precorrin 5A. Cobalt-precorrin 4 + S-Adenosyl-L-methionine <=> Cobalt-precorrin 5A + S-Adenosyl-L-homocysteine (R05810, EC 2.1.1.271). Catalysed by precorrin-4/cobalt-precorrin-4 C11-methyltransferase: cobM (FVE67_06250).
7) Cobalt-precorrin 5A => Cobalt-precorrin 5B. Cobalt-precorrin 5A + H2O <=> Cobalt-precorrin 5B + Acetaldehyde (R07772, EC 3.7.1.12). Catalysed by cobalt-precorrin 5A hydrolase / cobalt-factor III methyltransferase / precorrin-3B C17-methyltransferase: cobJ.
8) Cobalt-precorrin 5B => Cobalt-precorrin 6. Cobalt-precorrin 5B + S-Adenosyl-L-methionine <=> Cobalt-precorrin 6 + S-Adenosyl-L-homocysteine (R07773, EC 2.1.1.195). Catalysed by cobalt-precorrin-5B (C1)-methyltransferase: cbiD (FVE67_06260).
9) Cobalt-precorrin 6 => Cobalt-dihydro-precorrin 6. Reaction R05812. No gene is listed for this step.
10) Cobalt-dihydro-precorrin 6 => Cobalt-precorrin 7. Cobalt-dihydro-precorrin 6 + S-Adenosyl-L-methionine <=> Cobalt-precorrin 7 + S-Adenosyl-L-homocysteine + CO2 (R07774, EC 2.1.1.196). Catalysed by precorrin-6B C5,15-methyltransferase / cobalt-precorrin-6B C5,C15-methyltransferase: cbiT (FVE67_06255).
11) Cobalt-precorrin 7 => Cobalt-precorrin 8. Cobalt-precorrin 7 + S-Adenosyl-L-methionine <=> Cobalt-precorrin 8 + S-Adenosyl-L-homocysteine (R07775, EC 2.1.1.289). Catalysed by precorrin-6B C5,15-methyltransferase / cobalt-precorrin-6B C5,C15-methyltransferase: cbiT.
12) Cobalt-precorrin 8 <=> Cobyrinate (R05814, EC 5.4.99.60). Catalysed by precorrin-8X/cobalt-precorrin-8 methylmutase: FVE67_06265.
13) Cobyrinate => Cob(II)yrinate a,c diamide. Cobyrinate + 2 L-Glutamine + 2 ATP + 2 H2O <=> Cob(II)yrinate a,c diamide + 2 L-Glutamate + 2 ADP + 2 Orthophosphate (R05815, EC 6.3.5.11). Catalysed by cobyrinic acid a,c-diamide synthase: FVE67_01425, FVE67_01890.

Reaction sequence 3 (genes listed for only part of it):
1) Cob(II)yrinate a,c diamide => Adenosyl cobyrinate a,c diamide. 2 ATP + 2 Cob(II)yrinate a,c diamide + [Reduced NADPH---hemoprotein reductase] <=> 2 Triphosphate + 2 Adenosyl cobyrinate a,c diamide + [Oxidized NADPH---hemoprotein reductase] (R12184, EC 2.5.1.17). Catalysed by cob(I)alamin adenosyltransferase: cobO (FVE67_06045).
2) Adenosyl cobyrinate a,c diamide => Adenosyl cobyrinate hexaamide. Adenosyl cobyrinate a,c diamide + 4 L-Glutamine + 4 ATP + 4 H2O <=> Adenosyl cobyrinate hexaamide + 4 L-Glutamate + 4 Orthophosphate + 4 ADP (R05225, EC 6.3.5.10). Catalysed by adenosylcobyric acid synthase: FVE67_07145.
3) Adenosyl cobyrinate hexaamide => Adenosyl cobinamide. ATP + Adenosyl cobyrinate hexaamide + (R)-1-Aminopropan-2-ol <=> ADP + Orthophosphate + Adenosyl cobinamide (R07302, EC 6.3.1.10). Catalysed by adenosylcobinamide-phosphate synthase: cobD (FVE67_08270).
4) Adenosyl cobinamide => Adenosyl cobinamide phosphate. Adenosyl cobinamide + ATP <=> Adenosyl cobinamide phosphate + ADP (R05221, EC 2.7.1.156). Catalysed by adenosylcobinamide kinase / adenosylcobinamide-phosphate guanylyltransferase: FVE67_03775. Alternatively: Adenosyl cobinamide + GTP <=> Adenosyl cobinamide phosphate + GDP (R06558, EC 2.7.1.156). Catalysed by adenosylcobinamide kinase / adenosylcobinamide-phosphate guanylyltransferase: FVE67_03775.
Alternative to steps 3-4: Adenosyl cobyrinate hexaamide => Adenosyl cobinamide phosphate. Adenosyl cobyrinate hexaamide + D-1-Aminopropan-2-ol O-phosphate + ATP <=> Adenosyl cobinamide phosphate + ADP + Orthophosphate (R06529, EC 6.3.1.10). Catalysed by adenosylcobinamide-phosphate synthase: cobD.
5) Adenosyl cobinamide phosphate => Adenosine-GDP-cobinamide. Adenosyl cobinamide phosphate + GTP <=> Adenosine-GDP-cobinamide + Diphosphate (R05222, EC 2.7.7.62). Catalysed by adenosylcobinamide kinase / adenosylcobinamide-phosphate guanylyltransferase: FVE67_03775.
6) New starting compound: Dimethylbenzimidazole => N1-(5-Phospho-alpha-D-ribosyl)-5,6-dimethylbenzimidazole. Nicotinate D-ribonucleotide + Dimethylbenzimidazole <=> Nicotinate + N1-(5-Phospho-alpha-D-ribosyl)-5,6-dimethylbenzimidazole + H+ (R04148, EC 2.4.2.21). Catalysed by nicotinate-nucleotide--dimethylbenzimidazole phosphoribosyltransferase: cobT (FVE67_02330).
7) N1-(5-Phospho-alpha-D-ribosyl)-5,6-dimethylbenzimidazole => alpha-Ribazole. Reaction R04594. No gene is listed for this step.
8) Adenosine-GDP-cobinamide + alpha-Ribazole => Cobamide coenzyme. Cobamide coenzyme + GMP <=> Adenosine-GDP-cobinamide + alpha-Ribazole (R05223, EC 2.7.8.26). Catalysed by adenosylcobinamide-GDP ribazoletransferase: FVE67_02325.

Reaction sequence 4 (genes listed for only part of it):
1) L-Glutamyl-tRNA(Glu) => (S)-4-Amino-5-oxopentanoate. L-Glutamyl-tRNA(Glu) + NADPH + H+ <=> (S)-4-Amino-5-oxopentanoate + tRNA(Glu) + NADP+ (R04109, EC 1.2.1.70). Catalysed by glutamyl-tRNA reductase: FVE67_06335.
2) (S)-4-Amino-5-oxopentanoate => 5-Aminolevulinate. 5-Aminolevulinate <=> (S)-4-Amino-5-oxopentanoate (R02272, EC 5.4.3.8). Catalysed by glutamate-1-semialdehyde 2,1-aminomutase: hemL (FVE67_03265).
3) 5-Aminolevulinate => Porphobilinogen. 2 5-Aminolevulinate <=> Porphobilinogen + 2 H2O (R00036, EC 4.2.1.24). Catalysed by porphobilinogen synthase: hemB (FVE67_01795).
4) Porphobilinogen => Hydroxymethylbilane. 4 Porphobilinogen + H2O <=> Hydroxymethylbilane + 4 Ammonia (R00084, EC 2.5.1.61). Catalysed by hydroxymethylbilane synthase: hemC (FVE67_03705).
5) Hydroxymethylbilane => Uroporphyrinogen III. Hydroxymethylbilane <=> Uroporphyrinogen III + H2O (R03165, EC 4.2.1.75). Catalysed by uroporphyrinogen III methyltransferase / synthase: cobA.
6) Uroporphyrinogen III => Precorrin 2. Reaction R03194 (cobA), as in step 1 of reaction sequence 2.
7) Precorrin 2 => Sirohydrochlorin. Reaction R03947 (FVE67_03860), as in step 2 of reaction sequence 2.
8) Sirohydrochlorin => Siroheme. Reaction R02864. No gene is listed for this step.

Reaction sequence 5 (genes listed for only part of it):
1) Uroporphyrinogen III => Precorrin 2. Reaction R03194 (cobA), as in step 1 of reaction sequence 2.
2) Precorrin 2 => Precorrin 3A. S-Adenosyl-L-methionine + Precorrin 2 <=> S-Adenosyl-L-homocysteine + Precorrin 3A + H+ (R03948, EC 2.1.1.130). Catalysed by precorrin-2/cobalt-factor-2 C20-methyltransferase: cobI.
3) Precorrin 3A => Precorrin 3B. Reaction R05217. No gene is listed for this step.
4) Precorrin 3B => Precorrin 4. S-Adenosyl-L-methionine + Precorrin 3B <=> S-Adenosyl-L-homocysteine + Precorrin 4 (R05180, EC 2.1.1.131). Catalysed by cobalt-precorrin 5A hydrolase / cobalt-factor III methyltransferase / precorrin-3B C17-methyltransferase: cobJ.
5) Precorrin 4 => Precorrin 5. S-Adenosyl-L-methionine + Precorrin 4 <=> S-Adenosyl-L-homocysteine + Precorrin 5 (R05181, EC 2.1.1.133). Catalysed by precorrin-4/cobalt-precorrin-4 C11-methyltransferase: cobM.
6) Precorrin 5 => Precorrin 6X. Reaction R05219. No gene is listed for this step.
7) Precorrin 6X => Precorrin 6Y. Reaction R05150. No gene is listed for this step.
8) Precorrin 6Y => Precorrin 8X. 2 S-Adenosyl-L-methionine + Precorrin 6Y <=> 2 S-Adenosyl-L-homocysteine + Precorrin 8X + CO2 (R05149, EC 2.1.1.132). Catalysed by precorrin-6B C5,15-methyltransferase / cobalt-precorrin-6B C5,C15-methyltransferase: cbiT.
9) Precorrin 8X <=> Hydrogenobyrinate (R05177, EC 5.4.99.61). Catalysed by precorrin-8X/cobalt-precorrin-8 methylmutase: FVE67_06265.
10) Hydrogenobyrinate => Hydrogenobyrinate a,c diamide. Hydrogenobyrinate + 2 L-Glutamine + 2 ATP + 2 H2O <=> Hydrogenobyrinate a,c diamide + 2 Orthophosphate + 2 L-Glutamate + 2 ADP (R05224, EC 6.3.5.9). Catalysed by cobyrinic acid a,c-diamide synthase: FVE67_01425, FVE67_01890.
11) Hydrogenobyrinate a,c diamide => Cob(II)yrinate a,c diamide. Reaction R05227. No gene is listed for this step.

Further reactions:
L-Glutamate => L-Glutamyl-tRNA(Glu). tRNA(Glu) + L-Glutamate + ATP <=> L-Glutamyl-tRNA(Glu) + Diphosphate + AMP (R05578, EC 6.1.1.17). Catalysed by glutamyl-tRNA synthetase: FVE67_04470.
Cob(I)yrinate a,c diamide => Adenosyl cobyrinate a,c diamide. Cob(I)yrinate a,c diamide + ATP <=> Adenosyl cobyrinate a,c diamide + Triphosphate (R05220, EC 2.5.1.17). Catalysed by cob(I)alamin adenosyltransferase: cobO.
Cob(I)alamin => Cobamide coenzyme. ATP + Cob(I)alamin <=> Triphosphate + Cobamide coenzyme (R01492, EC 2.5.1.17). Catalysed by cob(I)alamin adenosyltransferase: cobO.
L-Threonine O-3-phosphate => D-1-Aminopropan-2-ol O-phosphate. L-Threonine O-3-phosphate <=> D-1-Aminopropan-2-ol O-phosphate + CO2 (R06530, EC 4.1.1.81). Catalysed by threonine-phosphate decarboxylase: FVE67_07620.
Cobinamide => Adenosyl cobinamide. ATP + Cobinamide <=> Triphosphate + Adenosyl cobinamide (R07268, EC 2.5.1.17). Catalysed by cob(I)alamin adenosyltransferase: cobO.
Aminoimidazole ribotide => 5-Hydroxybenzimidazole. Aminoimidazole ribotide + S-Adenosyl-L-methionine + Reduced acceptor <=> 5-Hydroxybenzimidazole + 5'-Deoxyadenosine + L-Methionine + Formate + Ammonia + Orthophosphate + Acceptor (R11919, EC 4.1.99.23). Catalysed by 5-hydroxybenzimidazole synthase: thiC (FVE67_00935).

Name of this pathway: Porphyrin metabolism - Thermosulfurimonas marina
KEGG pathway tmai00860
Class: Metabolism > Metabolism of cofactors and vitamins

Porphyrins are a group of chemical compounds with the backbone ring structure consisting of four linked pyrrole units. Metal complexes of porphyrins, as well as those of corrinoids with the one-carbon shorter ring structure, play important biological roles. They include iron-containing heme, magnesium-containing chlorophyll, nickel-containing coenzyme F430 and cobalt-containing cobamide (such as vitamin B12 coenzyme) as shown in this map.

Modules complete in this genome:
Heme biosynthesis, archaea, siroheme => heme (M00847)
